A KEGG organism pathway
Organism: Humisphaera borealis (Prokaryotes > Bacteria > Planctomycetota > Humisphaera)
The steps and any description are KEGG's general ones. This genome's genes are matched to them by orthology.

## Reactions
* L-Tyrosine <=> 3-(4-Hydroxyphenyl)pyruvate. L-Tyrosine + 2-Oxoglutarate <=> 3-(4-Hydroxyphenyl)pyruvate + L-Glutamate (R00734, EC 2.6.1.1, 2.6.1.9). Catalysed by aspartate aminotransferase: IPV69_03270; histidinol-phosphate aminotransferase: hisC (IPV69_24285).
* 3,4-Dihydroxyphenylethyleneglycol <=> 3,4-Dihydroxymandelaldehyde. 3,4-Dihydroxyphenylethyleneglycol + NAD+ <=> 3,4-Dihydroxymandelaldehyde + NADH + H+ (R04880, EC 1.1.1.1). Catalysed by alcohol dehydrogenase: IPV69_00270.

The pathway described above: Tyrosine metabolism - Humisphaera borealis
KEGG pathway hbs00350
Class: Metabolism > Amino acid metabolism
